FMN biosynthesis in Anoxybacillus thermarum

Class: Cofactor biosynthesis. Proteins placed by automatic annotation (unreviewed entries).

Sub-pathway: FMN from riboflavin (ATP route)
Step 1 of 1: riboflavin kinase (EC 2.7.1.26); FAD synthase (EC 2.7.7.2). Genes: LH47_00620 (A0A0D0S0S7)
  riboflavin + ATP = FMN + ADP + H(+) [RHEA:14357]
  FMN + ATP + H(+) = FAD + diphosphate [RHEA:17237]
